A KEGG organism pathway
Organism: Anopheles darlingi (American malaria mosquito) (Eukaryotes > Animals > Insects > Diptera)
Genes are placed on KEGG's reference pathway by orthology. The organism may not use every step.
Only part of this genome's gene assignments is listed here.

## Reaction sequence 1 (genes listed for only part of it)
(1) Pantothenate => D-4'-Phosphopantothenate. Reaction R03018.
(2) D-4'-Phosphopantothenate => (R)-4'-Phosphopantothenoyl-L-cysteine. ATP + D-4'-Phosphopantothenate + L-Cysteine <=> AMP + Diphosphate + (R)-4'-Phosphopantothenoyl-L-cysteine (R04230, EC 6.3.2.51). Catalysed by phosphopantothenate---cysteine ligase (ATP): Ppcs (125952866).
(3) (R)-4'-Phosphopantothenoyl-L-cysteine => Pantetheine 4'-phosphate. (R)-4'-Phosphopantothenoyl-L-cysteine <=> Pantetheine 4'-phosphate + CO2 (R03269, EC 4.1.1.36). Catalysed by phosphopantothenoylcysteine decarboxylase: Ppcdc (125954005).
(4) Pantetheine 4'-phosphate <=> Dephospho-CoA. ATP + Pantetheine 4'-phosphate <=> Diphosphate + Dephospho-CoA (R03035, EC 2.7.7.3). Catalysed by phosphopantetheine adenylyltransferase / dephospho-CoA kinase: Ppat-Dpck (125955290).
(5) Dephospho-CoA => CoA. ATP + Dephospho-CoA <=> ADP + CoA (R00130, EC 2.7.1.24). Catalysed by phosphopantetheine adenylyltransferase / dephospho-CoA kinase: Ppat-Dpck.

## Further reactions
* L-Valine <=> 3-Methyl-2-oxobutanoic acid. L-Valine + 2-Oxoglutarate <=> 3-Methyl-2-oxobutanoic acid + L-Glutamate (R01214, EC 2.6.1.42). Catalysed by branched-chain amino acid aminotransferase: Bcat (125954423).
* CoA + Apo-[acyl-carrier protein] => Acyl-carrier protein + Adenosine 3',5'-bisphosphate. CoA + Apo-[acyl-carrier protein] <=> Adenosine 3',5'-bisphosphate + Acyl-carrier protein (R01625, EC 2.7.8.-). Catalysed by 4'-phosphopantetheinyl transferase: 125957938.
* 5,6-Dihydrouracil <=> Uracil. 5,6-Dihydrouracil + NADP+ <=> Uracil + NADPH + H+ (R00978, EC 1.3.1.2). Catalysed by dihydropyrimidine dehydrogenase (NADP+): su(r) (125950178).
* 3-Ureidopropionate => beta-Alanine. 3-Ureidopropionate + H2O <=> beta-Alanine + CO2 + Ammonia (R00905, EC 3.5.1.6). Catalysed by beta-ureidopropionase: 125951058.

This pathway is Pantothenate and CoA biosynthesis - Anopheles darlingi (American malaria mosquito).
KEGG pathway adar00770
Class: Metabolism > Metabolism of cofactors and vitamins

## Modules complete in this genome
* Pyrimidine degradation, uracil => beta-alanine, thymine => 3-aminoisobutanoate (M00046)
* Coenzyme A biosynthesis, pantothenate => CoA (M00120)
